# Cyanoamino acid metabolism - Agreia sp. COWG
KEGG pathway agx00460
Organism: Agreia sp. COWG (Prokaryotes > Bacteria > Actinomycetota > Agreia)
Derived from the reference map by orthology, which does not show that the pathway is active here.
Class: Metabolism > Metabolism of other amino acids

[Reactions]
L-Asparagine => L-Aspartate. L-Asparagine + H2O <=> L-Aspartate + Ammonia (R00485, EC 3.5.1.1). Catalysed by L-asparaginase: ansA (AGREI_2516).
Dhurrin => (S)-4-Hydroxymandelonitrile. Dhurrin + H2O <=> (S)-4-Hydroxymandelonitrile + beta-D-Glucose (R10035, EC 3.2.1.21). Catalysed by beta-glucosidase: bglA (AGREI_0260), AGREI_2096, AGREI_2189.
Glycine <=> L-Serine. 5,10-Methylenetetrahydrofolate + Glycine + H2O <=> Tetrahydrofolate + L-Serine (R00945, EC 2.1.2.1). Catalysed by glycine hydroxymethyltransferase: glyA (AGREI_2342).
Prunasin => Mandelonitrile. Prunasin + H2O <=> Mandelonitrile + D-Glucose (R02558, EC 3.2.1.21). Catalysed by beta-glucosidase: bglA, AGREI_2096, AGREI_2189.
Amygdalin => Prunasin. Prunasin + D-Glucose <=> Amygdalin + H2O (R02985, EC 3.2.1.21). Catalysed by beta-glucosidase: bglA, AGREI_2096, AGREI_2189.
Lotaustralin => (2R)-2-Hydroxy-2-methylbutanenitrile. Lotaustralin + H2O <=> (2R)-2-Hydroxy-2-methylbutanenitrile + beta-D-Glucose (R10039, EC 3.2.1.21). Catalysed by beta-glucosidase: bglA, AGREI_2096, AGREI_2189.
Linamarin => Acetone cyanohydrin. Linamarin + H2O <=> Acetone cyanohydrin + beta-D-Glucose (R10040, EC 3.2.1.21). Catalysed by beta-glucosidase: bglA, AGREI_2096, AGREI_2189.
